A KEGG organism pathway
Organism: Piliocolobus tephrosceles (Ugandan red Colobus) (Eukaryotes > Animals > Mammals > Primates)
Derived from the reference map by orthology, which does not show that the pathway is active here.

[Interactions and regulation (reference wiring, genes placed by orthology)]
- Key: -> activation, -| inhibition, => induced expression, =| repressed expression, --- binding, -+- dissociation, ..> indirect effect, -/- lost interaction, ... state change.
- RAPGEF4/RAPGEF3 -> the complex of RAP1A/RAP1B/111532119 [RAP1B] + RASSF5/111522689 [RASSF5]
- the complex of RAP1A/RAP1B/111532119 [RAP1B] + RASSF5/111522689 [RASSF5] -> the complex of ITGB1 + ITGA4; the complex of ITGAL + ITGB2; the complex of ITGAM + ITGB2
- the complex of ITGAL + ITGB2 -> VAV1/VAV2/VAV3
- the complex of ITGAL + ITGB2 ..> PTK2B
- VAV1/VAV2/VAV3 -> RHOA
- RHOA -> ROCK1/ROCK2
- ROCK1/ROCK2 -> MYL5 group (MYL5, MYL7, MYL9, MYL10, MYL2, MYL12B, MYL12A, MYL11, 111547935 [MYL10])
- PTK2B ..> VAV1/VAV2/VAV3
- VAV1/VAV2/VAV3 -> RAC2; CDC42; RAC1
- JAM3 --- the complex of ITGB2 + ITGAM
- F11R --- the complex of ITGB2 + ITGAL
- VCAM1 --- the complex of ITGB1 + ITGA4; MSN/EZR
- VCAM1 ..> PIK3CA group (PIK3CA, PIK3CB, PIK3CD, PIK3R1, PIK3R3, PIK3R2)
- MSN/EZR ..> ACTB group (ACTB, ACTG1, 111526135 [ACTB_G1], 111533492 [ACTB_G1], 111546247 [ACTB_G1], 111552124 [ACTB_G1], 113225257 [ACTB_G1])
- PIK3CA group ..> RAC1
- RAC1 -> the complex of CYBB + CYBA + NCF2 + NCF1 + NCF4
- MSN/EZR --- ICAM1
- ICAM1 --- the complex of ITGAL + ITGB2
- ICAM1 -> PLCG1/PLCG2
- ICAM1 ..> RHOA
- RHOA ..> PTK2; 111537633 [PXN]; BCAR1
- ROCK1/ROCK2 -> MYL5 group (phosphorylation)
- MYL5 group -> ACTB group
- ACTB group --- CTNNA1/CTNNA3/CTNNA2
- CTNNA1/CTNNA3/CTNNA2 --- CTNNB1
- THY1 --- the complex of ITGAM + ITGB2
- THY1 -| ARHGAP35/ARHGAP5
- ARHGAP35/ARHGAP5 -| RHOA
- CXCL12 --- CXCR4
- CXCR4 --- GNAI1/GNAI2/GNAI3
- CXCR4 ..> PTK2B
- GNAI1/GNAI2/GNAI3 -> PIK3CA group
- PIK3CA group -> ITK/TXK
- ITK/TXK -> VAV1/VAV2/VAV3
- JAM2 --- the complex of ITGB1 + ITGA4
- CD99L2 group (CD99L2, 113223394 [CD99], 113223396 [CD99], 116418600 [CD99], 116418601 [CD99]) --- CD99L2 group
- PECAM1 --- CTNNB1
- PECAM1 -+- PECAM1
- PRKCA/PRKCB/PRKCG ..> PTK2; 111537633 [PXN]; BCAR1
- RAP1A/RAP1B/111532119 [RAP1B] -| RHOA; SIPA1
- RAP1A/RAP1B/111532119 [RAP1B] --- AFDN
- CLDN7 group (CLDN7, CLDN18, CLDN8, CLDN17, CLDN14, CLDN5, CLDN15, CLDN34, CLDN2, CLDN20, CLDN25, CLDN11, CLDN1, CLDN16, CLDN4, CLDN3, CLDN24, CLDN22, CLDN19, CLDN23, CLDN6, CLDN9, CLDN12, OCLN, ESAM, 111546617 [CLDN], 113219605 [CLDN], 113223078 [CLDN], 113223168 [CLDN], 113223169 [CLDN]) --- CLDN7 group
- CDH5 --- CTNND1; CTNNB1
- CDH5 -+- CDH5

[Genes]
- PIK3CA (111521403): phosphatidylinositol 4,5-bisphosphate 3-kinase catalytic subunit alpha isoform [K00922; EC 2.7.1.153]
- PIK3CB (111523340): phosphatidylinositol 4,5-bisphosphate 3-kinase catalytic subunit beta isoform [K00922; EC 2.7.1.153]
- PIK3CD (111544647): phosphatidylinositol 4,5-bisphosphate 3-kinase catalytic subunit delta isoform isoform X1 [K00922; EC 2.7.1.153]
- PLCG1 (111553217): 1-phosphatidylinositol 4,5-bisphosphate phosphodiesterase gamma-1 isoform X1 [K01116; EC 3.1.4.11]
- MMP2 (111541252): 72 kDa type IV collagenase isoform X1 [K01398; EC 3.4.24.24]
- MMP9 (111530012): matrix metalloproteinase-9 [K01403; EC 3.4.24.35]
- CTNNB1 (111555526): catenin beta-1 [K02105]
- PIK3R1 (111539891): phosphatidylinositol 3-kinase regulatory subunit alpha isoform X1 [K02649]
- PIK3R3 (111548774): phosphatidylinositol 3-kinase regulatory subunit gamma [K02649]
- PIK3R2 (111554247): phosphatidylinositol 3-kinase regulatory subunit beta [K02649]
- PRKCA (111542503): protein kinase C alpha type isoform X1 [K02677; EC 2.7.11.13]
- CXCR4 (111527474): C-X-C chemokine receptor type 4 [K04189]
- RAPGEF4 (111522172): Rap guanine nucleotide exchange factor 4 [K04351]
- RAP1A (111556041): ras-related protein Rap-1A isoform X1 [K04353]
- RAC1 (111530500): ras-related C3 botulinum toxin substrate 1 [K04392]
- CDC42 (111547718): cell division control protein 42 homolog [K04393]
- MAPK12 (111532954): mitogen-activated protein kinase 12 [K04441; EC 2.7.11.24]
- MAPK14 (111542972): mitogen-activated protein kinase 14 isoform X1 [K04441; EC 2.7.11.24]
- MAPK13 (111542973): mitogen-activated protein kinase 13 isoform X1 [K04441; EC 2.7.11.24]
- MAPK11 (111549140): mitogen-activated protein kinase 11 isoform X1 [K04441; EC 2.7.11.24]
- RHOA (111555593): transforming protein RhoA [K04513]
- ROCK1 (111553507): rho-associated protein kinase 1 isoform X1 [K04514; EC 2.7.11.39]
- GNAI1 (111552452): guanine nucleotide-binding protein G(i) subunit alpha-1 [K04630]
- GNAI2 (111555442): guanine nucleotide-binding protein G(i) subunit alpha-2 [K04630]
- GNAI3 (111556065): guanine nucleotide-binding protein G(i) subunit alpha [K04630]
- CTNND1 (111544857): catenin (cadherin-associated protein), delta 1 [K05690]
- CTNNA1 (111528554): catenin alpha-1 isoform X1 [K05691]
- CTNNA3 (111537944): catenin alpha-3 isoform X1 [K05691]
- CTNNA2 (111551139): catenin alpha-2 isoform X1 [K05691]
- 111526135: actin, cytoplasmic 2-like [K05692]
- ACTB (111530610): actin, cytoplasmic 1 [K05692]
- 111533492: actin, cytoplasmic 1 [K05692]
- ACTG1 (111542306): actin, cytoplasmic 2 [K05692]
- 111546247: actin, cytoplasmic 1-like [K05692]
- 111552124: actin, cytoplasmic 2 [K05692]
- 113225257: actin, cytoplasmic 2 [K05692]
- ACTN1 (111520112): alpha-actinin-1 [K05699]
- ACTN4 (111554064): alpha-actinin-4 [K05699]
- VCL (111537836): vinculin isoform X1 [K05700]
- AFDN (111550284): afadin [K05702]
- ITGAL (111525635): integrin alpha-L isoform X1 [K05718]
- ITGB1 (111546659): integrin beta-1 [K05719]
- PTK2 (111553372): focal adhesion kinase 1 isoform X1 [K05725; EC 2.7.10.2]
- BCAR1 (111536154): breast cancer anti-estrogen resistance protein 1 isoform X1 [K05726]
- VAV1 (111522605): proto-oncogene vav [K05730]
- VAV2 (111523994): guanine nucleotide exchange factor VAV2 isoform X1 [K05730]
- VAV3 (111530126): guanine nucleotide exchange factor VAV3 isoform X1 [K05730]
- ARHGAP35 (111519926): rho GTPase-activating protein 35 [K05732]
- 111537633: paxillin [K05760]
- MSN (111531189): moesin [K05763]
- PLCG2 (111552578): 1-phosphatidylinositol 4,5-bisphosphate phosphodiesterase gamma-2 isoform X1 [K05859; EC 3.1.4.11]
- PTK2B (111545732): protein-tyrosine kinase 2-beta isoform X1 [K05871; EC 2.7.10.2]
- CLDN7 (111521289): claudin-7 [K06087]
- CLDN18 (111523353): claudin-18 isoform X2 [K06087]
- CLDN8 (111524171): claudin-8 [K06087]
- CLDN17 (111524515): claudin-17 [K06087]
- CLDN14 (111525744): claudin-14 [K06087]
- CLDN5 (111526721): claudin-5 [K06087]
- CLDN15 (111527913): claudin-15 [K06087]
- CLDN34 (111531471): claudin-34 [K06087]
- CLDN2 (111536660): claudin-2 [K06087]
- CLDN20 (111538604): claudin-20 [K06087]
- CLDN25 (111540094): putative claudin-25 [K06087]
- CLDN11 (111543487): claudin-11 isoform X1 [K06087]
- CLDN1 (111544284): claudin-1 [K06087]
- CLDN16 (111544368): claudin-16 [K06087]
- 111546617: claudin-10 [K06087]
- CLDN4 (111547046): claudin-4 [K06087]
- CLDN3 (111547048): claudin-3 [K06087]
- CLDN24 (111548460): putative claudin-24 [K06087]
- CLDN22 (111548501): claudin-22 [K06087]
- CLDN19 (111548824): claudin-19 isoform X1 [K06087]
- CLDN23 (111551385): claudin-23 [K06087]
- CLDN6 (111551716): claudin-6 [K06087]
- CLDN9 (111551766): claudin-9 [K06087]
- CLDN12 (111552387): claudin-12 [K06087]
- 113219605: claudin-10-like [K06087]
- 113223078: putative claudin-24 [K06087]
- 113223168: putative claudin-24 [K06087]
- 113223169: putative claudin-24 [K06087]
- OCLN (111539901): occludin [K06088]
- F11R (111543890): junctional adhesion molecule A [K06089]
- VASP (111519981): vasodilator-stimulated phosphoprotein isoform X1 [K06274]
- ITGAM (111525626): integrin alpha-M isoform X1 [K06461]
- ITGB2 (111526930): integrin beta-2 [K06464]
- PECAM1 (111542530): platelet endothelial cell adhesion molecule isoform X1 [K06471]
- ITGA4 (111542790): integrin alpha-4 [K06483]
- ICAM1 (111527756): intercellular adhesion molecule 1 [K06490]
- THY1 (111540246): thy-1 membrane glycoprotein [K06514]
- CD99L2 (111535932): CD99 antigen-like protein 2 isoform X1 [K06520]
- 113223394: CD99 antigen-like [K06520]
- 113223396: CD99 antigen [K06520]
- 116418600: CD99 antigen-like [K06520]
- 116418601: CD99 antigen-like [K06520]
- VCAM1 (111525762): vascular cell adhesion protein 1 isoform X1 [K06527]
- CDH5 (111541311): cadherin-5 [K06533]
- JAM2 (111524660): junctional adhesion molecule B isoform X1 [K06735]
- JAM3 (111522095): junctional adhesion molecule 3 [K06785]
- ESAM (111540278): endothelial cell adhesion molecule [K06787]
- PTPN11 (111537181): tyrosine-protein phosphatase non-receptor type 11 isoform X1 [K07293; EC 3.1.3.48]
- ITK (111547160): tyrosine-protein kinase ITK/TSK [K07363; EC 2.7.10.2]
- RAP1B (111528626): ras-related protein Rap-1b [K07836]
- 111532119: ras-related protein Rap-1b [K07836]
- RAC2 (111549042): ras-related C3 botulinum toxin substrate 2 [K07860]
- RHOH (111550836): rho-related GTP-binding protein RhoH [K07873]
- EZR (111538579): ezrin isoform X1 [K08007]
- CYBA (111553835): cytochrome b-245 light chain [K08009]
- NCF2 (111536947): neutrophil cytosol factor 2 isoform X1 [K08010]
- NCF1 (111547038): neutrophil cytosol factor 1 isoform X1 [K08011]
- NCF4 (111549050): neutrophil cytosol factor 4 isoform X1 [K08012]
- SIPA1 (111522419): signal-induced proliferation-associated gene 1 [K08013]
- RAPGEF3 (111555300): Rap guanine nucleotide exchange factor 3 [K08014]
- 111522689: Ras association domain-containing protein 5 [K08015]
- RASSF5 (111522835): Ras association domain-containing protein 5 [K08015]
- TXK (111550934): tyrosine-protein kinase TXK [K08016; EC 2.7.10.2]
- CXCL12 (111531323): stromal cell-derived factor 1 isoform X1 [K10031]
- MYL5 (111539037): myosin light chain 5 isoform X1 [K12753]
- MYL7 (111552271): myosin regulatory light chain 2, atrial isoform isoform X1 [K12754]
- MYL9 (111548199): myosin regulatory light polypeptide 9 [K12755]
- MYL10 (111527906): LOW QUALITY PROTEIN: myosin regulatory light chain 10 [K12756]
- MYL2 (111536834): myosin regulatory light chain 2, ventricular/cardiac muscle isoform isoform X1 [K12756]
- 111547935: myosin regulatory light chain 10 [K12756]
- MYL12B (111553582): myosin regulatory light chain 12B [K12757]
- MYL12A (111553583): myosin regulatory light chain 12A [K12757]
- MYL11 (111525699): myosin regulatory light chain 2, skeletal muscle isoform [K12758]
- ARHGAP5 (111552899): rho GTPase-activating protein 5 isoform X1 [K13709]
- ROCK2 (111532006): rho-associated protein kinase 2 [K17388; EC 2.7.11.39]
- PRKCB (111524197): protein kinase C beta type isoform X1 [K19662; EC 2.7.11.13]
- PRKCG (111530493): protein kinase C gamma type isoform X1 [K19663; EC 2.7.11.13]
- CYBB (111536296): cytochrome b-245 heavy chain [K21421; EC 1.-.-.-]

The pathway described above: Leukocyte transendothelial migration - Piliocolobus tephrosceles (Ugandan red Colobus)
KEGG pathway pteh04670
Class: Organismal Systems > Immune system

Leukocyte migaration from the blood into tissues is vital for immune surveillance and inflammation. During this diapedesis of leukocytes, the leukocytes bind to endothelial cell adhesion molecules (CAM) and then migrate across the vascular endothelium. A leukocyte adherent to CAMs on the endothelial cells moves forward by leading-edge protrusion and retraction of its tail. In this process, alphaL /beta2 integrin activates through Vav1, RhoA, which subsequently activates the kinase p160ROCK. ROCK activation leads to MLC phosphorylation, resulting in retraction of the actin cytoskeleton. Moreover, Leukocytes activate endothelial cell signals that stimulate endothelial cell retraction during localized dissociation of the endothelial cell junctions. ICAM-1-mediated signals activate an endothelial cell calcium flux and PKC, which are required for ICAM-1 dependent leukocyte migration. VCAM-1 is involved in the opening of the "endothelial passage" through which leukocytes can extravasate. In this regard, VCAM-1 ligation induces NADPH oxidase activation and the production of reactive oxygen species (ROS) in a Rac-mediated manner, with subsequent activation of matrix metallopoteinases and loss of VE-cadherin-mediated adhesion.
